Amino acid metabolism > biosynthesis > shikimate family > phenylalanine and tyrosine > arogenate dehydrogenase (ADH)
Phyllostachys edulis, MapMan bin assignment (PLAZA 5.0)

Identifier: 4.1.5.2.3
Parent bin: Amino acid metabolism > biosynthesis > shikimate family > phenylalanine and tyrosine

Genes assigned to this bin (5):
- PH02Gene01709
- PH02Gene02823
- PH02Gene02825
- PH02Gene37068
- PH02Gene46256
